Valine, leucine and isoleucine degradation - Corynebacterium glaucum
KEGG pathway cgv00280
Organism: Corynebacterium glaucum (Prokaryotes > Bacteria > Actinomycetota > Corynebacterium)
The steps and any description are KEGG's general ones. This genome's genes are matched to them by orthology.
Class: Metabolism > Amino acid metabolism

Reactions:
  L-Leucine <=> 4-Methyl-2-oxopentanoate. L-Leucine + 2-Oxoglutarate <=> 4-Methyl-2-oxopentanoate + L-Glutamate (R01090, EC 2.6.1.42). Catalysed by branched-chain amino acid aminotransferase: ilvE (CGLAU_08570).
  Enzyme N6-(dihydrolipoyl)lysine => Enzyme N6-(lipoyl)lysine. Enzyme N6-(dihydrolipoyl)lysine + NAD+ <=> Enzyme N6-(lipoyl)lysine + NADH + H+ (R07618, EC 1.8.1.4). Catalysed by dihydrolipoyl dehydrogenase: lpd (CGLAU_01065).
  Propanoyl-CoA => (S)-Methylmalonyl-CoA. ATP + Propanoyl-CoA + HCO3- <=> ADP + Orthophosphate + (S)-Methylmalonyl-CoA (R01859, EC 6.4.1.3). Catalysed by acetyl-CoA/propionyl-CoA/long-chain acyl-CoA carboxylase, biotin carboxylase, biotin carboxyl carrier protein: accA1 (CGLAU_02645); propionyl-CoA/long-chain acyl-CoA carboxylase carboxyl transferase subunit: accD1 (CGLAU_02690), accD2 (CGLAU_02715); acyl-CoA carboxylase epsilon subunit: CGLAU_02685.
  Acetyl-CoA <=> Acetoacetyl-CoA. 2 Acetyl-CoA <=> CoA + Acetoacetyl-CoA (R00238, EC 2.3.1.9). Catalysed by acetyl-CoA C-acetyltransferase: pcaF (CGLAU_03185).
  Acetoacetate <=> Acetoacetyl-CoA. Succinyl-CoA + Acetoacetate <=> Succinate + Acetoacetyl-CoA (R00410, EC 2.8.3.5). Catalysed by 3-oxoacid CoA-transferase subunit A: scoA (CGLAU_03195); 3-oxoacid CoA-transferase subunit B: scoB (CGLAU_03200).
  L-Valine <=> 3-Methyl-2-oxobutanoic acid. L-Valine + 2-Oxoglutarate <=> 3-Methyl-2-oxobutanoic acid + L-Glutamate (R01214, EC 2.6.1.42). Catalysed by branched-chain amino acid aminotransferase: ilvE.
  L-Isoleucine <=> (S)-3-Methyl-2-oxopentanoic acid. L-Isoleucine + 2-Oxoglutarate <=> (S)-3-Methyl-2-oxopentanoic acid + L-Glutamate (R02199, EC 2.6.1.42). Catalysed by branched-chain amino acid aminotransferase: ilvE.
